Target: Potec
Organism: Rattus norvegicus (translated from human by orthology)
Evidence: text mining, prediction, high-throughput screens or automatic expansion of pathway diagrams; not curated as such by hand
Identifier: G3V886

Text-mined or predicted regulation:
- Transcription factors without a cited paper, each regulates transcription of Potec: A0A8I5ZMQ8 [ARACNe-GTEx, PAZAR, DoRothEA confidence D]; A0A8I5ZPH2, E2f4 [ReMap, DoRothEA confidence D]; Egr1, Ets1, Spi1 [PAZAR, DoRothEA confidence D]